One subsystem of 2792979.9 (emmamglass/bacterialvaginosis_interactions), a genome-scale metabolic model of Gardnerella swidsinskii: 9 reactions and 16 genes.
The model file names no subsystems; reactions are grouped by the subsystem or pathway that their identifiers have in BiGG, VMH, KEGG or MetaCyc, so a group may be only a fragment of its pathway.
Identifiers like gwc:GWCH70_0704 are KEGG genes, often of other species, which seem to stand in for this genome's matching genes.

- Maltose + H2O <=> 2 ALPHA-D-GLUCOSE in the cytosol. maltose glucohydrolase (EC 3.2.1.20), encoded by gwc:GWCH70_0704.
- H2O + Sucrose <=> FRUCTOSE + ALPHA-D-GLUCOSE in the cytosol. R06088 (EC 3.2.1.20, 3.2.1.26, 3.2.1.48), encoded by gwc:GWCH70_0704.
- Brachiose + H2O <=> beta-D-Glucose + ALPHA-D-GLUCOSE in the cytosol. Isomaltose 6-alpha-D-glucanohydrolase (EC 3.2.1.10), encoded by gva:HMPREF0424_1332.
- CELB + H2O <=> 2 beta-D-Glucose in the cytosol. Cellobiose Glucohydrolase (EC 3.2.1.21), encoded by now:GBF35_11770 or noa:BKM31_32915.
- ATP + FRUCTOSE <=> ADP + H+ + 6-O-phosphonato-beta-D-fructofuranose in the cytosol. Hexokinase (EC 2.7.1.1, 2.7.1.4), encoded by gva:HMPREF0424_0462.
- Amylose + Glucose-1-phosphate <=> Phosphate + Starch in the cytosol. 1,4-alpha-D-Glucan:orthophosphate alpha-D-glucosyltransferase (EC 2.4.1.1), encoded by gva:HMPREF0424_0251 or thf:MA03_05655 or gva:HMPREF0424_1298 or gva:HMPREF0424_0023 or gva:HMPREF0424_1299 or gva:HMPREF0424_0610 or gvg:HMPREF0421_21227 or gvh:HMPREF9231_0306.
- Maltose <=> TRHL in the cytosol. Maltose alpha-D-glucosylmutase (EC 5.4.99.16), encoded by gva:HMPREF0424_1294.
- D-Glucoside + H2O <=> ROH + D-Glucose in the cytosol. D-Glucoside glucohydrolase (EC 3.2.1.21), encoded by now:GBF35_11770 or noa:BKM31_32915.
- beta-D-Glucose 1-phosphate <=> beta-D-Glucose 6-phosphate in the cytosol. beta-D-Glucose 1-phosphate 1,6-phosphomutase (EC 5.4.2.6), encoded by osp:Odosp_1467 or ten:LPB136_00685.

Genes: gwc:GWCH70_0704, gva:HMPREF0424_1332, gva:HMPREF0424_0251, thf:MA03_05655, gva:HMPREF0424_1298, gva:HMPREF0424_0023, gva:HMPREF0424_1299, gva:HMPREF0424_0610, gvg:HMPREF0421_21227, gvh:HMPREF9231_0306, gva:HMPREF0424_0462, gva:HMPREF0424_1294, now:GBF35_11770, noa:BKM31_32915, osp:Odosp_1467, ten:LPB136_00685

Subsystem: Starch and sucrose metabolism